A KEGG organism pathway
Organism: Lysobacter yananisis (Prokaryotes > Bacteria > other Gammaproteobacteria > Lysobacter)
Derived from the reference map by orthology, which does not show that the pathway is active here.

Reaction sequence 1 (genes listed for only part of it)
Step 1: Acetyl-CoA => Pyruvate. Reaction R01196 or R10866. No gene is listed for this step.
Step 2: Pyruvate => Phosphoenolpyruvate. ATP + Pyruvate + H2O <=> AMP + Phosphoenolpyruvate + Orthophosphate (R00199, EC 2.7.9.2). Catalysed by pyruvate, water dikinase: ppsA (RDV84_18020).
Step 3: Phosphoenolpyruvate => Oxaloacetate. Orthophosphate + Oxaloacetate <=> H2O + Phosphoenolpyruvate + CO2 (R00345, EC 4.1.1.31). Catalysed by phosphoenolpyruvate carboxylase: ppc (RDV84_09080).
Step 4: Oxaloacetate => (S)-Malate. (S)-Malate + NAD+ <=> Oxaloacetate + NADH + H+ (R00342, EC 1.1.1.37). Catalysed by malate dehydrogenase: RDV84_14200.
Step 5: (S)-Malate <=> Fumarate. (S)-Malate <=> Fumarate + H2O (R01082, EC 4.2.1.2). Catalysed by fumarate hydratase, class I: RDV84_17145; fumarate hydratase, class II: RDV84_18800.
Step 6: Fumarate <=> Succinate. Quinone + Succinate <=> Hydroquinone + Fumarate (R02164, EC 1.3.5.1). Catalysed by succinate dehydrogenase flavoprotein subunit: sdhA (RDV84_17250); succinate dehydrogenase iron-sulfur subunit: RDV84_17255; succinate dehydrogenase cytochrome b subunit: sdhC (RDV84_17240); succinate dehydrogenase membrane anchor subunit: sdhD (RDV84_17245).
Step 7: Succinate => Succinyl-CoA. ATP + Succinate + CoA <=> ADP + Orthophosphate + Succinyl-CoA (R00405, EC 6.2.1.5). Catalysed by succinyl-CoA synthetase alpha subunit: sucD (RDV84_12435); succinyl-CoA synthetase beta subunit: sucC (RDV84_12430).
Step 8: Succinyl-CoA => 2-Oxoglutarate. Reaction R01197. No gene is listed for this step.
Step 9: 2-Oxoglutarate => Isocitrate. Isocitrate + NADP+ <=> 2-Oxoglutarate + CO2 + NADPH + H+ (R00267, EC 1.1.1.42). Catalysed by isocitrate dehydrogenase: icd (RDV84_06680).
Step 10: Isocitrate => cis-Aconitate. Isocitrate <=> cis-Aconitate + H2O (R01900, EC 4.2.1.3). Catalysed by aconitate hydratase 2 / 2-methylisocitrate dehydratase: acnB (RDV84_20760); aconitate hydratase A / 2-methylisocitrate dehydratase: acnA (RDV84_20775).
Step 11: cis-Aconitate => Citrate. Citrate <=> cis-Aconitate + H2O (R01325, EC 4.2.1.3). Catalysed by aconitate hydratase 2 / 2-methylisocitrate dehydratase: acnB; aconitate hydratase A / 2-methylisocitrate dehydratase: acnA.
Step 12: Citrate => (3S)-Citryl-CoA. Reaction R01322. No gene is listed for this step.
Step 13: (3S)-Citryl-CoA => Oxaloacetate + Acetyl-CoA. Reaction R00354. No gene is listed for this step.

Further reactions
Acetyl-CoA => Malonyl-CoA. ATP + Acetyl-CoA + HCO3- <=> ADP + Orthophosphate + Malonyl-CoA (R00742, EC 6.4.1.2). Catalysed by acetyl-CoA carboxylase, biotin carboxylase subunit: accC (RDV84_02680); acetyl-CoA carboxylase carboxyl transferase subunit alpha: RDV84_15785; acetyl-CoA carboxylase carboxyl transferase subunit beta: accD (RDV84_21440); acetyl-CoA carboxylase biotin carboxyl carrier protein: accB (RDV84_02675).
Acetoacetyl-CoA => Acetyl-CoA. 2 Acetyl-CoA <=> CoA + Acetoacetyl-CoA (R00238, EC 2.3.1.9). Catalysed by acetyl-CoA C-acetyltransferase: RDV84_08195, RDV84_22275.
10-Formyltetrahydrofolate => 5,10-Methenyltetrahydrofolate. 5,10-Methenyltetrahydrofolate + H2O <=> 10-Formyltetrahydrofolate + H+ (R01655, EC 3.5.4.9). Catalysed by methylenetetrahydrofolate dehydrogenase (NADP+) / methenyltetrahydrofolate cyclohydrolase: folD (RDV84_17945).
5,10-Methenyltetrahydrofolate => 5,10-Methylenetetrahydrofolate. 5,10-Methylenetetrahydrofolate + NADP+ <=> 5,10-Methenyltetrahydrofolate + NADPH (R01220, EC 1.5.1.5). Catalysed by methylenetetrahydrofolate dehydrogenase (NADP+) / methenyltetrahydrofolate cyclohydrolase: folD.
5,10-Methylenetetrahydrofolate => 5-Methyltetrahydrofolate. 5-Methyltetrahydrofolate + NAD+ <=> 5,10-Methylenetetrahydrofolate + NADH + H+ (R07168, EC 1.5.1.54). Catalysed by methylenetetrahydrofolate reductase (NADH): metF (RDV84_01505).
Acetate => Acetyl-CoA. ATP + Acetate + CoA <=> AMP + Diphosphate + Acetyl-CoA (R00235, EC 6.2.1.1). Catalysed by acetyl-CoA synthetase: acs (RDV84_05755).

Name of this pathway: Carbon fixation pathways in prokaryotes - Lysobacter yananisis
KEGG pathway lya00720
Class: Metabolism > Energy metabolism

Carbon fixation is an important pathway for autotrophs living in various environments. Plants and cyanobacteria fix CO2 as organic compounds using solar energy mainly by the reductive pentose phosphate cycle (also called Calvin cycle, Calvin-Benson cycle, or Calvin-Benson-Bassham cycle). There are, at least, five additional carbon fixation pathways known to exist in autotrophic bacteria and archaea, which differ in reducing compounds, energy source, and oxygen sensitivity of enzymes. (i) The reductive citric acid cycle (Arnon-Buchanan cycle) is found in microaerophiles and anaerobes, such as green sulfur bacteria. In one complete turn of this cycle, four molecules of CO2 are fixed by the enzymes that are sensitive to oxygen, resulting in the production of one molecule of oxaloacetate, which is itself an intermediate of the cycle. (ii) The reductive acetyl-CoA pathway (Wood-Ljungdahl pathway) is found in strictly anaerobic bacteria and archaea (Proteobacteria, Planctomycetes, Spirochaetes, and Euryarchaeota), some of which are methane-forming. A bifunctional enzyme, carbon monoxide dehydrogenase/acetyl-CoA synthase, catalyzes the reactions from CO2 to CO and from CO2 to a methyl group, and then to generate acetyl-CoA. (iii) The 3-hydroxypropionate bicycle is found in some green non-sulphur bacteria of the family Chloroflexaceae. In one complete turn of this bicycle, three molecules of bicarbonate are converted into one molecule of pyruvate. In addition, this bicycle provides the secondary benefit of useful intermediates for biosynthesis: acetyl-CoA, glyoxylate, and succinyl-CoA. (iv) The hydroxypropionate-hydroxybutyrate cycle is found in aerobic Crenarchaeota, Acidianus, Metallosphaera, and Sulfolobales. Some of the intermediates and the carboxylation reactions are the same as in the 3-hydroxypropionate bicycle. One complete turn of this cycle generates two molecules of acetyl-CoA, one of which is reutilized in the the cycle and the other is removed for cell material biosynthesis. (v) The dicarboxylate-hydroxybutyrate cycle was named after its intermediates: succinate (a kind of dicarboxylate) and hydroxybutyrate. This cycle has been found only in Ignicoccus hospitals, a strictly anaerobic hyperthermophilic archaea. Recent genome study suggests that this cycle may exist in Desulfurococcales (to which Ignicoccus belongs) and Thermoproteales (a taxon close to the origin of archaea). The first half of the cycle, from acetyl-CoA to succinate-CoA, corresponds to the reductive citric acid cycle and the latter half of the cycle, from succinate-CoA to two molecules of acetyl-CoA, corresponds to the hydroxypropionate-hydroxybutyrate cycle.
